One subsystem of EMBL GEMs Salinicoccus halodurans H3B36, a genome-scale metabolic model of Salinicoccus halodurans H3B36: 22 reactions and 25 genes.
The model file names no subsystems; reactions are grouped by the subsystem or pathway that their identifiers have in BiGG, VMH, KEGG or MetaCyc, so a group may be only a fragment of its pathway.

- 5-amino-1-(5-phospho-D-ribosyl)imidazole-4-carboxylate ⇌ 5-phosphoribosyl-5-carboxyaminoimidazole in the cytosol. Phosphoribosylaminoimidazole carboxylase (mutase rxn) (EC 5.4.99.18), encoded by WP_046789817.1.
- L-Aspartate + Carbamoyl phosphate → N-Carbamoyl-L-aspartate + H+ + Phosphate in the cytosol. Aspartate carbamoyltransferase (EC 2.1.3.2), encoded by WP_046789907.1.
- (S)-Dihydroorotate + H2O ⇌ N-Carbamoyl-L-aspartate + H+ in the cytosol. Dihydroorotase (EC 3.5.2.3), encoded by WP_046789908.1 or WP_046790856.1.
- ATP + L-Glutamine + H2O + UTP → ADP + CTP + L-Glutamate + 2 H+ + Phosphate in the cytosol. CTP synthase (glutamine) (EC 6.3.4.2), encoded by WP_046790988.1.
- (S)-Dihydroorotate + O2 → Hydrogen peroxide + Orotate in the cytosol. Dihydoorotic acid dehydrogenase  irreversible (EC 1.3.99.11), encoded by WP_046789911.1 and WP_074924522.1.
- Orotidine 5'-phosphate + Diphosphate ⇌ Orotate + 5-Phospho-alpha-D-ribose 1-diphosphate in the cytosol. Orotate phosphoribosyltransferase (EC 2.4.2.10), encoded by WP_046789913.1.
- L-Glutamine + H2O + 5-Phospho-alpha-D-ribose 1-diphosphate → L-Glutamate + Diphosphate + 5-Phospho-beta-D-ribosylamine in the cytosol. Glutamine phosphoribosyldiphosphate amidotransferase (EC 2.4.2.14), encoded by WP_046789823.1.
- ATP + Glycine + 5-Phospho-beta-D-ribosylamine ⇌ ADP + N1-(5-Phospho-D-ribosyl)glycinamide + H+ + Phosphate in the cytosol. Phosphoribosylglycinamide synthase (EC 6.3.4.13), encoded by WP_046789827.1.
- 10-Formyltetrahydrofolate + N1-(5-Phospho-D-ribosyl)glycinamide ⇌ N2-Formyl-N1-(5-phospho-D-ribosyl)glycinamide + H+ + 5,6,7,8-Tetrahydrofolate in the cytosol. Phosphoribosylglycinamide formyltransferase (EC 2.1.2.2), encoded by WP_046789825.1.
- ATP + N2-Formyl-N1-(5-phospho-D-ribosyl)glycinamide + L-Glutamine + H2O → ADP + 2-(Formamido)-N1-(5-phospho-D-ribosyl)acetamidine + L-Glutamate + H+ + Phosphate in the cytosol. Phosphoribosylformylglycinamidine synthase (EC 6.3.5.3), encoded by WP_046789820.1 and WP_046789821.1 and WP_046789822.1.
- ATP + 2-(Formamido)-N1-(5-phospho-D-ribosyl)acetamidine → ADP + 5-amino-1-(5-phospho-D-ribosyl)imidazole + 2 H+ + Phosphate in the cytosol. Phosphoribosylaminoimidazole synthase (EC 6.3.3.1), encoded by WP_046789824.1.
- 5-amino-1-(5-phospho-D-ribosyl)imidazole + ATP + Bicarbonate → 5-phosphoribosyl-5-carboxyaminoimidazole + ADP + H+ + Phosphate in the cytosol. Phosphoribosylaminoimidazole carboxylase (EC 6.3.4.18), encoded by WP_046789818.1.
- 10-Formyltetrahydrofolate + 5-Amino-1-(5-Phospho-D-ribosyl)imidazole-4-carboxamide ⇌ 5-Formamido-1-(5-phospho-D-ribosyl)imidazole-4-carboxamide + 5,6,7,8-Tetrahydrofolate in the cytosol. Phosphoribosylaminoimidazolecarboxamide formyltransferase (EC 2.1.2.3), encoded by WP_046789826.1.
- H2O + IMP ⇌ 5-Formamido-1-(5-phospho-D-ribosyl)imidazole-4-carboxamide in the cytosol. IMP cyclohydrolase (EC 3.5.4.10), encoded by WP_046789826.1.
- H+ + Orotidine 5'-phosphate → CO2 + UMP in the cytosol. Orotidine-5'-phosphate decarboxylase (EC 4.1.1.23), encoded by WP_046789912.1.
- 5-amino-1-(5-phospho-D-ribosyl)imidazole-4-carboxylate + L-Aspartate + ATP → (S)-2-[5-Amino-1-(5-phospho-D-ribosyl)imidazole-4-carboxamido]succinate + ADP + H+ + Phosphate in the cytosol. Phosphoribosylaminoimidazolesuccinocarboxamide synthase (EC 6.3.2.6), encoded by WP_046789819.1 or WP_046791360.1.
- (S)-2-[5-Amino-1-(5-phospho-D-ribosyl)imidazole-4-carboxamido]succinate ⇌ 5-Amino-1-(5-Phospho-D-ribosyl)imidazole-4-carboxamide + Fumarate in the cytosol. Adenylosuccinate lyase (EC 4.3.2.2), encoded by WP_046790720.1.
- N6-(1,2-Dicarboxyethyl)-AMP ⇌ AMP + Fumarate in the cytosol. Adenylsuccinate lyase (EC 4.3.2.2), encoded by WP_046790720.1.
- L-Aspartate + GTP + IMP → N6-(1,2-Dicarboxyethyl)-AMP + GDP + 2 H+ + Phosphate in the cytosol. Adenylosuccinate synthase (EC 6.3.4.4), encoded by WP_046788987.1.
- GMP + 2 H+ + NADPH → IMP + NADP+ + Ammonium in the cytosol. GMP reductase (EC 1.7.1.7), encoded by WP_046789113.1.
- H2O + IMP + NAD+ → H+ + NADH + Xanthosine 5'-phosphate in the cytosol. IMP dehydrogenase (EC 1.1.1.205), encoded by WP_046788956.1.
- ATP + L-Glutamine + H2O + Xanthosine 5'-phosphate → AMP + L-Glutamate + GMP + 2 H+ + Diphosphate in the cytosol. GMP synthase (EC 6.3.5.2), encoded by WP_046788955.1.

Subsystem: Purine and Pyrimidine Biosynthesis